sulfite oxidation IV

Organism: Amborella trichopoda
Source: AmborellaCyc enzyme list, placed on PMN pathways by enzyme name (computationally predicted pathway/genome database)

Identifier: PWY-5326
Pathway class: Sulfite Oxidation
Evidence in the reference record: computational

Summary (from the reference record of this pathway):
General background: Sulfite is generated endogenously by the metabolism of sulfur-containing amino acids such as methionine and cysteine. In addition, sulfite is formed from sulfur dioxide, an environmental pollutant, and is provided exogenously, either as a constituent of certain fruits, or as a preservative in dried fruits, vegetables and wine [PMID 8586770] [PMID 16407262]. Sulfite in excess will cause damage to the organism, by breaking disulfide bridges (sulfitolysis), forming metabolic inhibitors such as hydroxysulfonates and interfere with the availability of essential cations required for nutrition. About the pathway: Sulfite oxidation is different in plants and animals. In vertebrates the role of sulfite oxidation lays in the detoxification of sulfite derived from the decomposition of sulfur-containing amino acids. Plants assimilate sulfur by reducing sulfate via sulfite to sulfide to form cysteine. One major point is the different location of sulfite oxidase (SO). The enzyme is found in vertebrates in the mitochondria whereas the plant SO has been localized to the peroxisome [PMID 15653809]. Sulfite oxidation constitutes a converse pathway to sulfate assimilation which has been found in chloroplasts. Therefore, peroxisomal sulfite detoxification solves the problem of having two counteracting pathways in the same cell compartment [PMID 16307306]. In contrast to its animal counterpart SO lacks the heme domain, hence being the only known Mo enzyme that possesses no other redox-active centers [PMID 11598126]. It has been demonstrated that the reaction catalyzed by sulfite oxidase involves the conversion of molecular oxygen into hydrogen peroxide [PMID 16407262]. While sulfite produced during the process of sulfate assimilation is fast converted into sulfide, SO has been discussed to serve as 'safety valve' to detoxify increased levels of sulfite [PMID 16307306] which would be harmful to plants. Under such conditions (high sulfite concentration) the catalase in the peroxisomes is inhibited and excess hydrogen peroxide adds sulfite oxidizing capacities in a non-enzymatically way, hence both enzymatic and non-enzymatic steps are involved in the sulfite oxidation in plants [PMID 16407262].

Reactions in order:
1. sulfite + dioxygen + H2O => hydrogen peroxide + sulfate (EC 1.8.3.1; SULFITE-OXIDASE-RXN)
   enzyme: sulfite oxidase, encoded by V1.0_SCAFFOLD00013.142

Genes (1): V1.0_SCAFFOLD00013.142
